# Photosynthesis > photophosphorylation > cytochrome b6/f complex > assembly > CCB cytochrome b6 maturation system (system IV) > assembly factor (CCB3)

Organism: Quercus lobata
Source: MapMan bin assignment (PLAZA 5.0)

Genes assigned to this bin (1):
- CCB3 (cofactor assembly, complex C (B6F))

Identifier: 1.1.2.9.1.3
Parent bin: Photosynthesis > photophosphorylation > cytochrome b6/f complex > assembly > CCB cytochrome b6 maturation system (system IV)
